Organism: Volvox carteri
Source: VcarteriCyc enzyme list, placed on PMN pathways by enzyme name (computationally predicted pathway/genome database)

Steps:
1. 3-dehydroquinate => H2O + 3-dehydroshikimate (EC 4.2.1.10)
   no enzyme is linked to this step in the database
2. H+ + 3-dehydroshikimate + NADPH => shikimate + NADP+ (EC 1.1.1.25)
   enzyme: shikimate dehydrogenase, encoded by Vocar.0042s0029
3. shikimate + ATP => H+ + shikimate 3-phosphate + ADP (EC 2.7.1.71)
   enzyme: shikimate kinase, encoded by Vocar.0001s1335
4. shikimate 3-phosphate + phosphoenolpyruvate => 5-enolpyruvoyl-shikimate 3-phosphate + phosphate (EC 2.5.1.19)
   enzyme: 3-phosphoshikimate 1-carboxyvinyltransferase, encoded by Vocar.0015s0299
5. 5-enolpyruvoyl-shikimate 3-phosphate => phosphate + chorismate (EC 4.2.3.5)
   enzyme: chorismate synthase, encoded by Vocar.0014s0187, Vocar.0014s0190

Genes (5): Vocar.0042s0029, Vocar.0001s1335, Vocar.0015s0299, Vocar.0014s0187, Vocar.0014s0190

Pathway name: chorismate biosynthesis from 3-dehydroquinate

Identifier: PWY-6163
Pathway class: Chorismate Biosynthesis
Part of: chorismate biosynthesis I
Linked pathways: 3-dehydroquinate -> 3-dehydroquinate biosynthesis I
Evidence in the reference record: experimental

Summary (from the reference record of this pathway):
Background In this pathway chorismate is synthesized from 3-dehydroquinate. The pathway is found in prokaryotes (both bacteria and archaea) and several eukaryotes, including ascomycete fungi, apicomplexans, plants and algae [PMID 16963634]. However, it's starting point, 3-dehydroquinate, can be synthesized in different routes. In most microorganisms it is synthesized from D-erythrose 4-phosphate (see 3-dehydroquinate biosynthesis I), but the methanogens of the Euryarchaeota phylum utilize an alternative route [PMID 15182204] (see 3-dehydroquinate biosynthesis II (archaea)). Chorismate is an intermediate in the synthesis of the three aromatic amino acids: L-phenylalanine, L-tyrosine and L-tryptophan. These amino acids serve as substrates in other pathways for secondary metabolites such as alkaloids, flavonoids, lignin, coumarin, indole derivatives and other phenolic compounds [PMID 22296303]. Shikimate is an important intermediate in the chorismate biosynthetic pathway. It was first isolated from Japanese star anise. Shikimate is used for the production of some antiviral drugs used to halt the spread of the flu virus, but as a biosynthetic intermediate, it is usually not found in high concentrations in organisms. Shikimate can be easily harvested from the needles of several species of pine trees, and biosynthetic pathways in Escherichia coli have been enhanced to obtain sufficient amounts of the metabolite for commercial use. About this Pathway 3-deoxy-d-arabino-heptulosonate 7-phosphate synthase (DAHP synthase) catalyzes the condensation of phosphoenolpyruvate and D-erythrose 4-phosphate to form 3-deoxy-D-arabino-heptulosonate 7-phosphate (DAHP). It is a crucial enzyme that controls flux through the chorismate pathway in plants [PMID 22296303]. Three different isoforms of the enzyme encoded by aroF, aroG and aroH are expressed in Escherichia coli and these enzymes are subject to feedback inhibition by the aromatic amino acids produced [PMID 4884590]. 3-dehydroquinate synthase catalyzes the transformation of DAHP to 3-dehydroquinate (DHQ). While this reaction requires NAD as a cofactor, there is no net use of NAD as the reaction regenerates it. 3-dehydroquinate dehydratase hydrolyzes DHQ to 3-dehydroshikimate which is subsequently reduced to shikimate by shikimate dehydrogenase. Shikimate kinase catalyzes the fifth reaction in chorismate biosynthesis. The kinase forms a complex with the bifunctional DAHP synthase-chorismate mutase enzyme. The complex may serve as a regulatory unit [PMID 170268]. 5-enolpyruvoylshikimate-3-phosphate synthase catalyzes the penultimate step in chorismate biosynthesis. The synthase is activated by ammonium ions and exhibits allosteric behavior. Glyphosate (N-phosphonomethyl glycine) acts as a competitive inhibitor with respect to PEP and as a partial uncompetitive inhibitor with respect to shikimate 3-P [PMID 3111378, 7744055, 7589547]. Chorismate synthase acts in the shikimate pathway. It catalyses the conversion of 5-enolpyruvylshikimate 3-phosphate into chorismate, the key branch-point intermediate in aromatic biosynthesis.
